L-threonine biosynthesis in Streptomyces dysideae

Class: Amino-acid biosynthesis. Proteins placed by automatic annotation (unreviewed entries).

Sub-pathway: L-threonine from L-aspartate
Step 1 of 5: aspartate kinase (EC 2.7.2.4). Genes: AQJ91_33545 (A0A101UU95)
  L-aspartate + ATP = 4-phospho-L-aspartate + ADP [RHEA:23776]
Step 2 of 5: aspartate-semialdehyde dehydrogenase (EC 1.2.1.11). Genes: asd (AQJ91_33550, A0A101UU56), asd (AQJ91_05460, A0A117S2I0)
  L-aspartate 4-semialdehyde + phosphate + NADP(+) = 4-phospho-L-aspartate + NADPH + H(+) [RHEA:24284]
Step 3 of 5: homoserine dehydrogenase (EC 1.1.1.3). Genes: AQJ91_48050 (A0A101UJ33), AQJ91_34800 (A0A124IDZ9)
  L-homoserine + NAD(+) = L-aspartate 4-semialdehyde + NADH + H(+) [RHEA:15757]
  L-homoserine + NADP(+) = L-aspartate 4-semialdehyde + NADPH + H(+) [RHEA:15761]
Step 4 of 5: homoserine kinase (EC 2.7.1.39). Genes: thrB (AQJ91_34790, A0A117RYK9)
  L-homoserine + ATP = O-phospho-L-homoserine + ADP + H(+) [RHEA:13985]
Step 5 of 5: threonine synthase (EC 4.2.3.1). Genes: AQJ91_34795 (A0A101UTS9)
  O-phospho-L-homoserine + H2O = L-threonine + phosphate [RHEA:10840]
